A KEGG organism pathway
Organism: Pseudophryne corroboree (corroboree frog) (Eukaryotes > Animals > Amphibians > Anura)
Derived from the reference map by orthology, which does not show that the pathway is active here.

Interactions and regulation (reference wiring, genes placed by orthology):
  Key: -> activation, -| inhibition, => induced expression, =| repressed expression, --- binding, -+- dissociation, ..> indirect effect, -/- lost interaction, ... state change.
  AMFR -> the complex of UBA52/RPS27A + MFN1 group (MFN1, MFN2, RHOT1, RHOT2) (ubiquitination)
  TRAF2 -> the complex of UBA52/RPS27A + MFN1 group (ubiquitination)
  the complex of TOMM40/TOMM40L + 135058202 [TOM20] + TOMM7 -> SIAH1; ARIH1; BECN1
  ARIH1 -> the complex of UBA52/RPS27A + MFN1 group (ubiquitination)
  SIAH1 -> the complex of UBA52/RPS27A + MFN1 group (ubiquitination)
  CSNK2B -| FUNDC1 (phosphorylation)
  FUNDC1 --- GABARAP group (GABARAP, GABARAPL2, GABARAPL1, MAP1LC3B, MAP1LC3A)
  SRC -| FUNDC1 (phosphorylation)
  ULK1 -> FUNDC1; BNIP3 (phosphorylation)
  BNIP3 --- GABARAP group
  PGAM5 -| FUNDC1 (dephosphorylation)
  EIF2AK3 phosphorylates EIF2S1
  NRAS group (NRAS, MRAS, RRAS, RRAS2, 134966282 [KRAS]) -> HIF1A (indirect effect)
  HIF1A => BNIP3
  MAPK10/135054957 [JNK] -> JUN (phosphorylation)
  PHB2 --- GABARAP group
  NLRX1 --- GABARAP group
  MTX2/MTX3 --- GABARAP group
  RABGEF1 -> RAB5A group (RAB5A, RAB5B, RAB5C, 134944470 [RAB5B])
  the complex of MON1A + CCZ1 -> RAB7A
  FIS1 -> TBC1D15/TBC1D17
  TBC1D15/TBC1D17 -> RAB7A

Genes:
  UBA52 (134906629): ubiquitin-large subunit ribosomal protein L40e [K02927]
  RPS27A (134910520): ubiquitin-small subunit ribosomal protein S27Ae [K02977]
  CSNK2B (134949485): casein kinase II subunit beta [K03115]
  TRAF2 (134948282): TNF receptor-associated factor 2 [K03173; EC 2.3.2.27]
  EIF2S1 (134981049): translation initiation factor 2 subunit 1 [K03237]
  MAPK10 (134912034): mitogen-activated protein kinase 8/9/10 (c-Jun N-terminal kinase) [K04440; EC 2.7.11.24]
  135054957: mitogen-activated protein kinase 8/9/10 (c-Jun N-terminal kinase) [K04440; EC 2.7.11.24]
  JUN (134957390): transcription factor AP-1 [K04448]
  SIAH1 (134969554): E3 ubiquitin-protein ligase SIAH1 [K04506; EC 2.3.2.27]
  SP1 (135007470): transcription factor Sp1 [K04684]
  SRC (135055835): tyrosine-protein kinase Src [K05704; EC 2.7.10.2]
  MFN2 (134966805): mitofusin 2 [K06030; EC 3.6.5.-]
  134966282: GTPase KRas [K07827]
  NRAS (135047247): GTPase NRas [K07828]
  RRAS (134966093): Ras-related protein R-Ras2 [K07830]
  RRAS2 (134970412): Ras-related protein R-Ras2 [K07830]
  MRAS (134945004): Ras-related protein M-Ras [K07831]
  RHOT1 (135056113): mitochondrial Rho GTPase 1 [K07870; EC 3.6.5.-]
  RHOT2 (134945636): mitochondrial Rho GTPase 2 [K07871; EC 3.6.5.-]
  RAB5A (134927555): Ras-related protein Rab-5A [K07887]
  134944470: Ras-related protein Rab-5B [K07888]
  RAB5B (135013123): Ras-related protein Rab-5B [K07888]
  RAB5C (135055400): Ras-related protein Rab-5C [K07889]
  RAB7A (134958503): Ras-related protein Rab-7A [K07897; EC 3.6.5.2]
  HIF1A (134980737): hypoxia-inducible factor 1 alpha [K08268]
  BECN1 (135055695): beclin [K08334]
  GABARAP (134935837): GABA(A) receptor-associated protein [K08341]
  GABARAPL2 (134969782): GABA(A) receptor-associated protein [K08341]
  GABARAPL1 (135056531): GABA(A) receptor-associated protein [K08341]
  EIF2AK3 (134929517): eukaryotic translation initiation factor 2-alpha kinase 3 [K08860; EC 2.7.11.1]
  FOXO3 (134909807): forkhead box protein O3 [K09408]
  MITF (134958444): microphthalmia-associated transcription factor [K09455]
  MAP1LC3B (134969606): microtubule-associated protein 1 light chain [K10435]
  MAP1LC3A (135055789): microtubule-associated protein 1 light chain [K10435]
  AMFR (134969472): E3 ubiquitin-protein ligase AMFR [K10636; EC 2.3.2.36]
  TOMM40 (134966113): mitochondrial import receptor subunit TOM40 [K11518]
  TOMM40L (134980201): mitochondrial import receptor subunit TOM40 [K11518]
  ARIH1 (134932241): ariadne-1 [K11968; EC 2.3.2.31]
  NLRX1 (134966288): NLR family member X1 [K12653]
  BNIP3 (135056704): BCL2/adenovirus E1B 19 kDa protein-interacting protein 3 [K15464]
  PGAM5 (135069756): serine/threonine-protein phosphatase PGAM5 [K15637; EC 3.1.3.16]
  PHB2 (135056841): prohibitin 2 [K17081]
  135058202: mitochondrial import receptor subunit TOM20 [K17770]
  TOMM7 (134927373): mitochondrial import receptor subunit TOM7 [K17771]
  MTX2 (134944645): metaxin [K17776]
  MTX3 (135057681): metaxin [K17776]
  ATG9A (134944894): autophagy-related protein 9 [K17907]
  FIS1 (134935905): mitochondrial fission 1 protein [K17969]
  FUNDC1 (135049344): FUN14 domain-containing protein 1 [K17986]
  TBC1D17 (134966077): TBC1 domain family member 17 [K19945]
  RABGEF1 (135049951): Rab5 GDP/GTP exchange factor [K20131]
  TBC1D15 (134932750): TBC1 domain family member 15 [K20168]
  MON1A (134958676): vacuolar fusion protein MON1 [K20195]
  MFN1 (134909434): mitofusin 1 [K21356; EC 3.6.5.-]
  ULK1 (135069217): serine/threonine-protein kinase ULK1 [K21357; EC 2.7.11.1]
  CCZ1 (134945293): vacuolar fusion protein CCZ1, animal type [K27045]

The pathway described above: Mitophagy - animal - Pseudophryne corroboree (corroboree frog)
KEGG pathway pcob04137
Class: Cellular Processes > Transport and catabolism
